# Pentose phosphate pathway - Aristophania vespae
KEGG pathway bomb00030
Organism: Aristophania vespae (Prokaryotes > Bacteria > Alphaproteobacteria > Aristophania)
Projected from a reference pathway through KEGG orthologs, so not all of it need apply to this organism.
Class: Metabolism > Carbohydrate metabolism

## Pentose phosphate pathway (Pentose phosphate cycle) (module M00004, complete in this genome)
Step 1: beta-D-Glucose 6-phosphate => D-Glucono-1,5-lactone 6-phosphate. beta-D-Glucose 6-phosphate + NADP+ <=> D-Glucono-1,5-lactone 6-phosphate + NADPH + H+ (R02736, EC 1.1.1.363, 1.1.1.49). Catalysed by glucose-6-phosphate 1-dehydrogenase: zwf (GT348_05235). Alternatively: beta-D-Glucose 6-phosphate + NAD+ <=> D-Glucono-1,5-lactone 6-phosphate + NADH + H+ (R10907, EC 1.1.1.363). Catalysed by glucose-6-phosphate 1-dehydrogenase: zwf.
Step 2: D-Glucono-1,5-lactone 6-phosphate => 6-Phospho-D-gluconate. D-Glucono-1,5-lactone 6-phosphate + H2O <=> 6-Phospho-D-gluconate (R02035, EC 3.1.1.31). Catalysed by 6-phosphogluconolactonase: pgl (GT348_02300); 6-phosphogluconolactonase: GT348_04830.
Step 3: 6-Phospho-D-gluconate => D-Ribulose 5-phosphate. 6-Phospho-D-gluconate + NADP+ <=> D-Ribulose 5-phosphate + CO2 + NADPH + H+ (R01528, EC 1.1.1.44). Catalysed by 6-phosphogluconate dehydrogenase: gnd (GT348_02290). Alternatively: 6-Phospho-D-gluconate + NAD+ <=> D-Ribulose 5-phosphate + CO2 + NADH + H+ (R10221, EC 1.1.1.343). Catalysed by 6-phosphogluconate dehydrogenase: gnd.
Step 4: D-Ribulose 5-phosphate <=> D-Xylulose 5-phosphate (R01529, EC 5.1.3.1). Catalysed by ribulose-phosphate 3-epimerase: rpe (GT348_00770).
Step 5: From the product of step 3: D-Ribulose 5-phosphate <=> D-Ribose 5-phosphate. D-Ribose 5-phosphate <=> D-Ribulose 5-phosphate (R01056, EC 5.3.1.6). Catalysed by ribose 5-phosphate isomerase A: rpiA (GT348_02305); ribose 5-phosphate isomerase B: rpiB (GT348_01910).
Step 6: D-Ribose 5-phosphate + D-Xylulose 5-phosphate <=> Sedoheptulose 7-phosphate + D-Glyceraldehyde 3-phosphate. Sedoheptulose 7-phosphate + D-Glyceraldehyde 3-phosphate <=> D-Ribose 5-phosphate + D-Xylulose 5-phosphate (R01641, EC 2.2.1.1). Catalysed by transketolase: tkt (GT348_02280).
Step 7: Sedoheptulose 7-phosphate + D-Glyceraldehyde 3-phosphate <=> D-Erythrose 4-phosphate + D-Fructose 6-phosphate (R08575, EC 2.2.1.2). Catalysed by transaldolase / glucose-6-phosphate isomerase: GT348_02285.
Step 8: D-Erythrose 4-phosphate + D-Xylulose 5-phosphate <=> D-Fructose 6-phosphate + D-Glyceraldehyde 3-phosphate. D-Fructose 6-phosphate + D-Glyceraldehyde 3-phosphate <=> D-Erythrose 4-phosphate + D-Xylulose 5-phosphate (R01067, EC 2.2.1.1). Catalysed by transketolase: tkt.
Step 9: D-Fructose 6-phosphate <=> alpha-D-Glucose 6-phosphate. alpha-D-Glucose 6-phosphate <=> D-Fructose 6-phosphate (R13199, EC 5.3.1.9). Catalysed by transaldolase / glucose-6-phosphate isomerase: GT348_02285.
Step 10: alpha-D-Glucose 6-phosphate <=> beta-D-Glucose 6-phosphate (R02739, EC 5.3.1.9). Catalysed by transaldolase / glucose-6-phosphate isomerase: GT348_02285.

## Entner-Doudoroff pathway, glucose-6P => glyceraldehyde-3P + pyruvate (module M00008, complete in this genome)
Step 1: beta-D-Glucose 6-phosphate => D-Glucono-1,5-lactone 6-phosphate. Reaction R02736 (zwf), as in step 1 of module M00004.
Step 2: D-Glucono-1,5-lactone 6-phosphate => 6-Phospho-D-gluconate. Reaction R02035 (pgl, GT348_04830), as in step 2 of module M00004.
Step 3: 6-Phospho-D-gluconate => 2-Dehydro-3-deoxy-6-phospho-D-gluconate. 6-Phospho-D-gluconate <=> 2-Dehydro-3-deoxy-6-phospho-D-gluconate + H2O (R02036, EC 4.2.1.12). Catalysed by phosphogluconate dehydratase: GT348_06475.
Step 4: 2-Dehydro-3-deoxy-6-phospho-D-gluconate <=> D-Glyceraldehyde 3-phosphate + Pyruvate (R05605, EC 4.1.2.14). Catalysed by 2-dehydro-3-deoxyphosphogluconate aldolase / (4S)-4-hydroxy-2-oxoglutarate aldolase: eda (GT348_06470).

## Further reactions
  D-Fructose 1,6-bisphosphate <=> D-Glyceraldehyde 3-phosphate. D-Fructose 1,6-bisphosphate <=> Glycerone phosphate + D-Glyceraldehyde 3-phosphate (R01068, EC 4.1.2.13). Catalysed by fructose-bisphosphate aldolase, class II: fbaA (GT348_00375).
  D-Ribose 5-phosphate <=> 5-Phospho-alpha-D-ribose 1-diphosphate. ATP + D-Ribose 5-phosphate <=> AMP + 5-Phospho-alpha-D-ribose 1-diphosphate (R01049, EC 2.7.6.1). Catalysed by ribose-phosphate pyrophosphokinase: prs (GT348_08180).
  D-Fructose 1,6-bisphosphate => D-Fructose 6-phosphate. D-Fructose 1,6-bisphosphate + H2O <=> D-Fructose 6-phosphate + Orthophosphate (R00762, EC 3.1.3.11). Catalysed by fructose-1,6-bisphosphatase II / sedoheptulose-1,7-bisphosphatase: glpX (GT348_07665).
  alpha-D-Glucose 6-phosphate <=> beta-D-Fructose 6-phosphate (R02740, EC 5.3.1.9). Catalysed by transaldolase / glucose-6-phosphate isomerase: GT348_02285.
  D-Gluconic acid => 6-Phospho-D-gluconate. ATP + D-Gluconic acid <=> ADP + 6-Phospho-D-gluconate (R01737, EC 2.7.1.12). Catalysed by gluconokinase: GT348_02310.
  D-Glucose => D-Glucono-1,5-lactone. D-Glucose + Quinone <=> D-Glucono-1,5-lactone + Hydroquinone (R00305, EC 1.1.5.9). Catalysed by glucose dehydrogenase: GT348_00910, GT348_07360.
  D-Glucose => D-Glucono-1,5-lactone. D-Glucose + Ubiquinone <=> D-Glucono-1,5-lactone + Ubiquinol (R06620, EC 1.1.5.2). Catalysed by quinoprotein glucose dehydrogenase: GT348_05735.

## Modules complete in this genome
  Pentose phosphate pathway (Pentose phosphate cycle) (M00004)
  PRPP biosynthesis, ribose-5P => PRPP (M00005)
  Pentose phosphate pathway, oxidative phase, glucose-6P => ribulose-5P (M00006)
  Pentose phosphate pathway, non-oxidative phase, fructose-6P => ribose-5P (M00007)
  Entner-Doudoroff pathway, glucose-6P => glyceraldehyde-3P + pyruvate (M00008)
